# Predicted complex CEP85-CIAO2A-NEIL2-PAPOLG and others
Organism: Homo sapiens
Complex Portal accession: CPX-25159

Components:
1. CEP85 (Centrosomal protein of 85 kDa, UniProt Q6P2H3)
2. NEIL2 (Endonuclease 8-like 2, UniProt Q969S2)
3. PAPOLG (Poly(A) polymerase gamma, UniProt Q9BWT3)
4. CIAO2A (Cytosolic iron-sulfur assembly component 2A, UniProt Q9H5X1)
5. RTEL1 (Regulator of telomere elongation helicase 1, UniProt Q9NZ71)

hu.MAP: huMAP3_09003.1
Evidence: machine learning method evidence used in automatic assertion (ECO:0008004)